D-ribose degradation in Chlamydomonas eustigma

Class: Carbohydrate metabolism. Proteins placed by automatic annotation (unreviewed entries).

Sub-pathway: D-ribose 5-phosphate from beta-D-ribopyranose
Step 2 of 2: ribokinase (EC 2.7.1.15). Genes: CEUSTIGMA_g1040.t1 (A0A250WSB7), CEUSTIGMA_g1582.t1 (A0A250WTJ2)
  D-ribose + ATP = D-ribose 5-phosphate + ADP + H(+) [RHEA:13697]
